One subsystem of AGORA2 Flavonifractor plautii ERR1022420, a genome-scale metabolic model of Flavonifractor plautii ERR1022420, version 2.01: 6 reactions and 9 genes.

1. UTP-Glucose-1-Phosphate Uridylyltransferase, EC 2.7.7.9
   D-Glucose 1-phosphate + H+ + UTP <=> Diphosphate + UDPglucose  (cytosol)
   Genes: ERR1022420.contigs.RAST.CDS.1145 or ERR1022420.contigs.RAST.CDS.562

2. UDPglucose 4-Epimerase, EC 5.1.3.2
   UDPglucose <=> UDP-D-galactose(2-)  (cytosol)
   Genes: ERR1022420.contigs.RAST.CDS.5342 or ERR1022420.contigs.RAST.CDS.7599 or ERR1022420.contigs.RAST.CDS.1967

3. Galactose-1-Phosphate Uridylyltransferase, EC 2.7.7.10, 2.7.7.64
   D-galactopyranose 1-phosphate + H+ + UTP <=> Diphosphate + UDP-D-galactose(2-)  (cytosol)
   Genes: ERR1022420.contigs.RAST.CDS.5341

4. b-galactosidase, EC 3.2.1.23
   H2O + Lactose => D-Galactose + D-glucose  (cytosol)
   Genes: ERR1022420.contigs.RAST.CDS.7685

5. Galactokinase, EC 2.7.1.6
   ATP + D-Galactose => ADP + D-galactopyranose 1-phosphate + H+  (cytosol)
   Genes: ERR1022420.contigs.RAST.CDS.5340

6. Tagatose-bisphosphate aldolase, EC 4.1.2.40
   D-Tagatose 1,6-biphosphate <=> Dihydroxyacetone phosphate + Glyceraldehyde 3-phosphate  (cytosol)
   Genes: ERR1022420.contigs.RAST.CDS.6821

Subsystem: Galactose metabolism